Glutathione biosynthesis in Pseudidiomarina planktonica

Class: Sulfur metabolism. Proteins placed by automatic annotation (unreviewed entries).

Sub-pathway: glutathione from L-cysteine and L-glutamate
Step 1 of 2: glutamate--cysteine ligase (EC 6.3.2.2). Genes: gshA (SAMN06297229_1623, A0A1Y6F7U1)
  L-cysteine + L-glutamate + ATP = gamma-L-glutamyl-L-cysteine + ADP + phosphate + H(+) [RHEA:13285]
Step 2 of 2: glutathione synthase (EC 6.3.2.3). Genes: gshB (SAMN06297229_2103, A0A1Y6G184)
  gamma-L-glutamyl-L-cysteine + glycine + ATP = glutathione + ADP + phosphate + H(+) [RHEA:13557]
